Thiamine metabolism - Algihabitans albus
KEGG pathway aalu00730
Organism: Algihabitans albus (Prokaryotes > Bacteria > Alphaproteobacteria > Algihabitans)
Genes are placed on KEGG's reference pathway by orthology. The organism may not use every step.
Only part of this genome's gene assignments is listed here.
Class: Metabolism > Metabolism of cofactors and vitamins

## Thiamine salvage pathway, HMP/HET => TMP (module M00899, complete in this genome)
1) 5-(2-Hydroxyethyl)-4-methylthiazole => 4-Methyl-5-(2-phosphooxyethyl)thiazole. ATP + 5-(2-Hydroxyethyl)-4-methylthiazole <=> ADP + 4-Methyl-5-(2-phosphooxyethyl)thiazole (R04448, EC 2.7.1.50). Catalysed by hydroxyethylthiazole kinase: thiM (ABWI00_00880).
2) New starting compound: 4-Amino-5-hydroxymethyl-2-methylpyrimidine => 4-Amino-2-methyl-5-(phosphooxymethyl)pyrimidine. ATP + 4-Amino-5-hydroxymethyl-2-methylpyrimidine <=> ADP + 4-Amino-2-methyl-5-(phosphooxymethyl)pyrimidine (R03471, EC 2.7.1.49). Catalysed by hydroxymethylpyrimidine/phosphomethylpyrimidine kinase: thiD (ABWI00_11075).
3) 4-Amino-2-methyl-5-(phosphooxymethyl)pyrimidine => 4-Amino-5-hydroxymethyl-2-methylpyrimidine diphosphate. ATP + 4-Amino-2-methyl-5-(phosphooxymethyl)pyrimidine <=> ADP + 4-Amino-5-hydroxymethyl-2-methylpyrimidine diphosphate (R04509, EC 2.7.4.7). Catalysed by hydroxymethylpyrimidine/phosphomethylpyrimidine kinase: thiD.
4) 4-Amino-5-hydroxymethyl-2-methylpyrimidine diphosphate + 4-Methyl-5-(2-phosphooxyethyl)thiazole => Thiamin monophosphate. 4-Amino-5-hydroxymethyl-2-methylpyrimidine diphosphate + 4-Methyl-5-(2-phosphooxyethyl)thiazole <=> Diphosphate + Thiamin monophosphate (R03223, EC 2.5.1.3). Catalysed by thiamine-phosphate pyrophosphorylase: thiE (ABWI00_00875), ABWI00_02480, ABWI00_11220.

## Thiamine biosynthesis, prokaryotes, AIR (+ DXP/glycine) => TMP/TPP (module M00895, partly present)
1) Sulfur-carrier protein => Adenylyl-[sulfur-carrier protein]. Reaction R07459.
2) Adenylyl-[sulfur-carrier protein] => Thiocarboxy-[sulfur-carrier protein]. Reaction R07461.
3) New starting compound: Glycine => Iminoglycine. Glycine + Oxygen <=> Iminoglycine + Hydrogen peroxide (R07463, EC 1.4.3.19). Catalysed by glycine oxidase: thiO (ABWI00_02465).
4) 1-Deoxy-D-xylulose 5-phosphate + Iminoglycine + Thiocarboxy-[sulfur-carrier protein] => 2-[(2R,5Z)-2-Carboxy-4-methylthiazol-5(2H)-ylidene]ethyl phosphate. 1-Deoxy-D-xylulose 5-phosphate + Iminoglycine + Thiocarboxy-[sulfur-carrier protein] <=> 2-[(2R,5Z)-2-Carboxy-4-methylthiazol-5(2H)-ylidene]ethyl phosphate + Sulfur-carrier protein + 2 H2O (R10247, EC 2.8.1.10). Catalysed by thiazole synthase: ABWI00_02475.
5) 2-[(2R,5Z)-2-Carboxy-4-methylthiazol-5(2H)-ylidene]ethyl phosphate => 2-(2-Carboxy-4-methylthiazol-5-yl)ethyl phosphate. Reaction R09977.
6) New starting compound: Aminoimidazole ribotide => 4-Amino-2-methyl-5-(phosphooxymethyl)pyrimidine. Aminoimidazole ribotide + S-Adenosyl-L-methionine <=> 4-Amino-2-methyl-5-(phosphooxymethyl)pyrimidine + 5'-Deoxyadenosine + L-Methionine + Formate + CO (R03472, EC 4.1.99.17). Catalysed by phosphomethylpyrimidine synthase: thiC (ABWI00_05550).
7) 4-Amino-2-methyl-5-(phosphooxymethyl)pyrimidine => 4-Amino-5-hydroxymethyl-2-methylpyrimidine diphosphate. Reaction R04509 (thiD), as in step 3 of module M00899.
8) 4-Amino-5-hydroxymethyl-2-methylpyrimidine diphosphate + 2-(2-Carboxy-4-methylthiazol-5-yl)ethyl phosphate => Thiamin monophosphate. 4-Amino-5-hydroxymethyl-2-methylpyrimidine diphosphate + 2-(2-Carboxy-4-methylthiazol-5-yl)ethyl phosphate <=> Thiamin monophosphate + Diphosphate + CO2 (R10712, EC 2.5.1.3). Catalysed by thiamine-phosphate pyrophosphorylase: thiE, ABWI00_02480, ABWI00_11220.
9) Thiamin monophosphate => Thiamin diphosphate. ATP + Thiamin monophosphate <=> ADP + Thiamin diphosphate (R00617, EC 2.7.4.16). Catalysed by thiamine-monophosphate kinase: thiL (ABWI00_05100).

## Further reactions
  Thiamin monophosphate => Thiamine. Thiamin monophosphate + H2O <=> Thiamine + Orthophosphate (R02135, EC 3.1.3.1). Catalysed by alkaline phosphatase: ABWI00_07595.
  Thiamin diphosphate => Thiamin triphosphate. Thiamin diphosphate + ADP <=> Thiamin triphosphate + AMP (R11319, EC 2.7.4.3). Catalysed by adenylate kinase: ABWI00_03775.
  Thiamine => 4-Amino-5-hydroxymethyl-2-methylpyrimidine + 5-(2-Hydroxyethyl)-4-methylthiazole. Thiamine + H2O <=> 4-Amino-5-hydroxymethyl-2-methylpyrimidine + 5-(2-Hydroxyethyl)-4-methylthiazole + H+ (R02133, EC 3.5.99.2). Catalysed by thiaminase (transcriptional activator TenA): ABWI00_12650, tenA (ABWI00_17480).
  4-Amino-5-aminomethyl-2-methylpyrimidine => 4-Amino-5-hydroxymethyl-2-methylpyrimidine. 4-Amino-5-aminomethyl-2-methylpyrimidine + H2O <=> 4-Amino-5-hydroxymethyl-2-methylpyrimidine + Ammonia (R09993, EC 3.5.99.2). Catalysed by thiaminase (transcriptional activator TenA): ABWI00_12650, tenA.
  D-Glyceraldehyde 3-phosphate + Pyruvate => 1-Deoxy-D-xylulose 5-phosphate. Pyruvate + D-Glyceraldehyde 3-phosphate <=> 1-Deoxy-D-xylulose 5-phosphate + CO2 (R05636, EC 2.2.1.7). Catalysed by 1-deoxy-D-xylulose-5-phosphate synthase: dxs (ABWI00_11735).
  [Enzyme]-cysteine + L-Cysteine => [Enzyme]-S-sulfanylcysteine. [Enzyme]-cysteine + L-Cysteine <=> [Enzyme]-S-sulfanylcysteine + L-Alanine (R07460, EC 2.8.1.7). Catalysed by cysteine desulfurase: ABWI00_17465, ABWI00_17470.

## Modules complete in this genome
  Thiamine salvage pathway, HMP/HET => TMP (M00899)
